Organism: Clostridium grantii DSM 8605. Proteins placed by automatic annotation (unreviewed entries).

Member: phosphatidylglycerol--prolipoprotein diacylglyceryl transferase (EC 2.5.1.145). Genes: lgt (SAMN02745207_01838, A0A1M5UND3)
  L-cysteinyl-[prolipoprotein] + a 1,2-diacyl-sn-glycero-3-phospho-(1'-sn-glycerol) = an S-1,2-diacyl-sn-glyceryl-L-cysteinyl-[prolipoprotein] + sn-glycerol 1-phosphate + H(+) [RHEA:56712]

Pathway: lipoprotein biosynthesis (diacylglyceryl transfer) (protein modification) in Clostridium grantii DSM 8605.
